# Rab5a
Organism: Mus musculus (translated from human by orthology)
Identifier: Q9CQD1
Protein name: Ras-related protein Rab-5A

Regulation collected from pathway and interaction resources:
- Rabep1 (Rab GTPase-binding effector protein 1) activates (majority of sources) or inhibits Rab5a [BioGRID, HINT, HPRD, Lit-BM-17, SIGNOR, SPIKE, Wang; PMID 8521472, 9045618, 10720461, 11718716, 15378032, 26430212, 9524117, 15328530, 11452015, 17145710]
- Rabgef1 (Rab5 GDP/GTP exchange factor) activates Rab5a [BioGRID, HINT, KEGG, SIGNOR; PMID 19759177, 10720461, 24957337, 11452015, 27411398]
- Rin1 activates Rab5a [BioGRID, HINT, HPRD, KEGG, Lit-BM-17, NetPath, SPIKE, Wang; PMID 11703925, 17403676, 19723633, 16189514]
- Sun2 (SUN domain-containing protein 2) activates Rab5a [HINT, IntAct, Lit-BM-17, SIGNOR; PMID 26496610, 33961781, 21988832, 10818110]
- Prkce (Protein kinase C epsilon type) acts on Rab5a [PhosphoSite, REACH, Sparser, iPTMnet; PMID 24872409, 27108380, 31781123]
- Rabggta (Geranylgeranyl transferase type-2 subunit alpha) activates Rab5a [HINT, SIGNOR; PMID 29568061, 33961781, 18532927]
- Rabggtb activates Rab5a [HPRD, SIGNOR; PMID 7991565, 18532927]
- Rin2 activates Rab5a [HINT, HPRD, Wang; PMID 11733506, 12972505]
- Als2 (Alsin) activates Rab5a [KEGG, SIGNOR; PMID 30485418]
- Lyst inhibits Rab5a [SIGNOR; PMID 33725482]
- Mapk3 (Mitogen-activated protein kinase 3) acts on Rab5a [PhosphoSite, iPTMnet; PMID 10403367]
- Usp6nl (USP6 N-terminal-like protein) inhibits Rab5a [Cui2007, HPRD, NetPath, Wang; PMID 11099046]
- Signalling regulators without a cited paper, each activates Rab5a: Gapvd1, Pdgfb, Pdgfrb, Src [Wang]; Terf2ip [KEGG]
- Foxp3 (Forkhead box protein P3) regulates transcription of Rab5a [HTRIdb; PMID 20554955]
- Phosphorylation at Thr7 by Prkce [PhosphoSite, REACH, Sparser; PMID 24872409, 27108380, 31781123]
- Phosphorylation at Ser123 by Mapk3 [PhosphoSite]
- Binding partners, no direction known: Agtr1a [BioGRID, HPRD, SPIKE; PMID 11682489, 20943774, 16189514]; Agtr1b [BioGRID, HPRD, SPIKE; PMID 11682489, 20943774, 16189514]; Ankfy1 [DIP, HINT; PMID 15328530, 24102721]; Appl1 [Cui2007, HINT, HPRD, HuRI, IntAct, Lit-BM-17, SPIKE, Wang; PMID 15016378, 17581628, 18034774, 32296183, 16622416]; Appl2 [CancerCellMap, Cui2007, HINT, HPRD, Wang; PMID 15016378, 18034774]; Chml [HINT, HPRD; PMID 29568061, 33961781, 8294464, 9730828]; Gdi2 [HINT, HPRD, SPIKE; PMID 10512627, 33961781, 35271311, 16189514]; Rab37 [HPRD, SPIKE; PMID 10722846, 16189514]; Rab5a [HINT, HPRD, NetPath; PMID 15378032, 15782196, 20534488, 19723633]; Rab5c [HINT, IntAct, SPIKE; PMID 17353931, 26496610, 33961781, 17145710]; Rabac1 [HINT, HPRD, SPIKE; PMID 10329441, 11785952, 16189514]; Rbsn [HINT, HPRD, Lit-BM-17, Wang; PMID 11062261, 16034420, 20534488, 15328530]; Sdcbp [HPRD, Lit-BM-17; PMID 15014045]; Stx4 [HPRD, SPIKE; PMID 11884531, 16189514]